# Taurine and hypotaurine metabolism - Cellulomonas fimi
KEGG pathway cfi00430
Organism: Cellulomonas fimi (Prokaryotes > Bacteria > Actinomycetota > Cellulomonas)
Projected from a reference pathway through KEGG orthologs, so not all of it need apply to this organism.
Class: Metabolism > Metabolism of other amino acids

Phosphate acetyltransferase-acetate kinase pathway, acetyl-CoA => acetate (module M00579, complete in this genome)
(1) Acetyl-CoA <=> Acetyl phosphate. Acetyl-CoA + Orthophosphate <=> CoA + Acetyl phosphate (R00230, EC 2.3.1.8). Catalysed by phosphate acetyltransferase: Celf_1086.
(2) Acetyl phosphate <=> Acetate. ATP + Acetate <=> ADP + Acetyl phosphate (R00315, EC 2.7.2.1). Catalysed by acetate kinase: Celf_1085.

Further reactions
- 2-Oxoglutarate + Taurine => L-Glutamate + Sulfoacetaldehyde. Taurine + 2-Oxoglutarate <=> Sulfoacetaldehyde + L-Glutamate (R01684, EC 2.6.1.55). Catalysed by taurine---2-oxoglutarate transaminase: Celf_1462.
- Taurine => 5-L-Glutamyl-taurine. (5-L-Glutamyl)-peptide + Taurine <=> Peptide + 5-L-Glutamyl-taurine (R01687, EC 2.3.2.2). Catalysed by gamma-glutamyltranspeptidase / glutathione hydrolase: Celf_3282.
- L-Alanine <=> Pyruvate. L-Alanine + NAD+ + H2O <=> Pyruvate + Ammonia + NADH + H+ (R00396, EC 1.4.1.1). Catalysed by alanine dehydrogenase: Celf_1771.

Modules complete in this genome
- Phosphate acetyltransferase-acetate kinase pathway, acetyl-CoA => acetate (M00579)
